Organism: Physcomitrium patens
Source: MapMan bin assignment (MapMan store resource 542)

Genes assigned to this bin (2):
- pp3c6_24540v3.1
- pp3c5_2520v3.1

MapMan bin: Protein homeostasis > ubiquitin-proteasome system > membrane-associated protein degradation > ER-associated protein degradation (ERAD) > substrate processing > deubiquinating protease (OTU1)
Identifier: 19.2.4.2.3.3
Parent bin: Protein homeostasis > ubiquitin-proteasome system > membrane-associated protein degradation > ER-associated protein degradation (ERAD) > substrate processing
